Myo-inositol biosynthesis in Coemansia reversa NRRL 1564

Class: Polyol metabolism. Proteins placed by automatic annotation (unreviewed entries).

Sub-pathway: myo-inositol from D-glucose 6-phosphate
Step 1 of 2: inositol-3-phosphate synthase (EC 5.5.1.4). Genes: COEREDRAFT_85851 (A0A2G5BG57)
  D-glucose 6-phosphate = 1D-myo-inositol 3-phosphate [RHEA:10716]
Step 2 of 2: inositol-phosphate phosphatase (EC 3.1.3.25). Genes: COEREDRAFT_78987 (A0A2G5BL03)
  a myo-inositol phosphate + H2O = myo-inositol + phosphate [RHEA:24056]
